A KEGG organism pathway
Organism: Orrella dioscoreae (Prokaryotes > Bacteria > Betaproteobacteria > Orrella)
Genes are placed on KEGG's reference pathway by orthology. The organism may not use every step.

Interactions and regulation (reference wiring, genes placed by orthology):
  ODI_R2124 [cheA] activates ODI_R0875 [cheB] by phosphorylation.
  ODI_R0875 [cheB] activates and inhibits ODI_R2275 [mcp]/ODI_R3801 [tsr] by demethylation.
  ODI_R2275 [mcp]/ODI_R3801 [tsr] activates the complex of ODI_R2125 [cheW] + ODI_R2124 [cheA].
  ODI_R4052 [cheD] activates ODI_R2275 [mcp]/ODI_R3801 [tsr].
  ODI_R0876 [cheR] activates and inhibits ODI_R2275 [mcp]/ODI_R3801 [tsr] by methylation.
  Serine activates ODI_R3801 [tsr].
  ODI_R3801 [tsr] activates the complex of ODI_R2125 [cheW] + ODI_R2124 [cheA].

Genes:
  ODI_R0876: Chemotaxis protein methyltransferase CheR [K00575; EC 2.1.1.80]
  ODI_R2163: flagellar motor switch protein FliG [K02410]
  ODI_R2156: flagellar motor switch protein FliM [K02416]
  ODI_R2155: Flagellar motor switch protein FliN [K02417]
  ODI_R2275: Methyl-accepting chemotaxis protein I (serine chemoreceptor protein) [K03406]
  ODI_R2124: two-component system, chemotaxis family, sensor kinase CheA [K03407; EC 2.7.13.3]
  ODI_R2125: purine-binding chemotaxis protein CheW [K03408]
  ODI_R4052: chemotaxis protein CheD [K03411; EC 3.5.1.44]
  ODI_R0875: CheB methylesterase [K03412; EC 3.1.1.61, 3.5.1.44]
  ODI_R2129: chemotaxis protein CheZ [K03414]
  ODI_R3801: Methyl-accepting chemotaxis protein I (serine chemoreceptor protein) [K05874]

This pathway is Bacterial chemotaxis - Orrella dioscoreae.
KEGG pathway odi02030
Class: Cellular Processes > Cell motility
